# Protein translocation > chloroplast > outer envelope TOC translocation system > regulatory factor (Toc12)

Organism: Amborella trichopoda
Source: MapMan bin assignment (PLAZA 5.0)

Genes assigned to this bin (1):
- ATR0580G394

Identifier: 23.1.2.5
Parent bin: Protein translocation > chloroplast > outer envelope TOC translocation system
